Organism: Alloyangia pacifica. Proteins placed by automatic annotation (unreviewed entries).

Sub-pathway: L-valine from pyruvate
Step 1 of 4: acetolactate synthase (EC 2.2.1.6). Genes: SAMN04488050_101752 (A0A1I6PT86), SAMN04488050_101751 (A0A1I6PTA7)
  2 pyruvate + H(+) = (2S)-2-acetolactate + CO2 [RHEA:25249]
Step 2 of 4: ketol-acid reductoisomerase (NADP(+)) (EC 1.1.1.86); ketol-acid reductoisomerase [NAD(P)(+)] (EC 1.1.1.383). Genes: ilvC (SAMN04488050_113126, A0A1I6VX74)
  (2R)-2,3-dihydroxy-3-methylbutanoate + NADP(+) = (2S)-2-acetolactate + NADPH + H(+) [RHEA:22068]
  (2R,3R)-2,3-dihydroxy-3-methylpentanoate + NADP(+) = (S)-2-ethyl-2-hydroxy-3-oxobutanoate + NADPH + H(+) [RHEA:13493]
Step 3 of 4: dihydroxy-acid dehydratase (EC 4.2.1.9). Genes: ilvD (SAMN04488050_102216, A0A1I6QPL4)
  (2R)-2,3-dihydroxy-3-methylbutanoate = 3-methyl-2-oxobutanoate + H2O [RHEA:24809]
  (2R,3R)-2,3-dihydroxy-3-methylpentanoate = (S)-3-methyl-2-oxopentanoate + H2O [RHEA:27694]
Step 4 of 4: branched-chain-amino-acid transaminase (EC 2.6.1.42). Genes: ilvE (SAMN04488050_106286, A0A1I6TR24)
  L-leucine + 2-oxoglutarate = 4-methyl-2-oxopentanoate + L-glutamate [RHEA:18321]
  L-valine + 2-oxoglutarate = 3-methyl-2-oxobutanoate + L-glutamate [RHEA:24813]
  L-isoleucine + 2-oxoglutarate = (S)-3-methyl-2-oxopentanoate + L-glutamate [RHEA:24801]

Pathway: L-valine biosynthesis (amino-acid biosynthesis) in Alloyangia pacifica.
